# Bivm
Organism: Rattus norvegicus (translated from human by orthology)
Identifier: D4A204

Regulation collected from pathway and interaction resources:
1. A0A0G2JSI8 regulates transcription of Bivm [HTRIdb; PMID 20610535]
2. Foxp3 regulates transcription of Bivm [HTRIdb; PMID 20554955]